# Citrate cycle (TCA cycle) - Thermococcus celer
KEGG pathway tce00020
Organism: Thermococcus celer (Prokaryotes > Archaea > Methanobacteriota > Thermococcus)
The steps and any description are KEGG's general ones. This genome's genes are matched to them by orthology.
Only part of this genome's gene assignments is listed here.
Class: Metabolism > Carbohydrate metabolism

[Reactions]
* 2-Oxoglutarate <=> Succinyl-CoA. 2 Reduced ferredoxin + Succinyl-CoA + CO2 + 2 H+ <=> 2 Oxidized ferredoxin + 2-Oxoglutarate + CoA (R01197, EC 1.2.7.11, 1.2.7.3). Catalysed by 2-oxoglutarate/2-oxoacid ferredoxin oxidoreductase subunit alpha: A3L02_02090, A3L02_02105, A3L02_02795; 2-oxoglutarate/2-oxoacid ferredoxin oxidoreductase subunit beta: A3L02_02095, A3L02_02110, A3L02_02800; 2-oxoglutarate ferredoxin oxidoreductase subunit delta: A3L02_02085; 2-oxoglutarate ferredoxin oxidoreductase subunit gamma: A3L02_02100, A3L02_02115.
* Pyruvate <=> Acetyl-CoA. 2 Reduced ferredoxin + Acetyl-CoA + CO2 + 2 H+ <=> 2 Oxidized ferredoxin + Pyruvate + CoA (R01196, EC 1.2.7.1, 1.2.7.11). Catalysed by pyruvate ferredoxin oxidoreductase alpha subunit: porA (A3L02_06790); pyruvate ferredoxin oxidoreductase beta subunit: A3L02_06785; pyruvate ferredoxin oxidoreductase delta subunit: porD (A3L02_06795); 2-oxoglutarate/2-oxoacid ferredoxin oxidoreductase subunit alpha: A3L02_02090, A3L02_02105, A3L02_02795; 2-oxoglutarate/2-oxoacid ferredoxin oxidoreductase subunit beta: A3L02_02095, A3L02_02110, A3L02_02800; 2-oxoisovalerate/pyruvate ferredoxin oxidoreductase gamma subunit: A3L02_06815.
* Oxaloacetate => Phosphoenolpyruvate. GTP + Oxaloacetate <=> GDP + Phosphoenolpyruvate + CO2 (R00431, EC 4.1.1.32). Catalysed by phosphoenolpyruvate carboxykinase (GTP): A3L02_09685.
* Oxaloacetate => Phosphoenolpyruvate. ITP + Oxaloacetate <=> IDP + Phosphoenolpyruvate + CO2 (R00726, EC 4.1.1.32). Catalysed by phosphoenolpyruvate carboxykinase (GTP): A3L02_09685.
* Pyruvate => Oxaloacetate. ATP + Pyruvate + HCO3- <=> ADP + Orthophosphate + Oxaloacetate (R00344, EC 6.4.1.1). Catalysed by pyruvate carboxylase subunit B: A3L02_03025.

[Modules complete in this genome]
* Gluconeogenesis, oxaloacetate => fructose-6P (M00003)
* Pyruvate oxidation, pyruvate => acetyl-CoA (M00307)
